Coagulation factor X (Serine proteinase stubble, Sb, UniProt Q9VEY6)

Organism: Drosophila melanogaster
Cofactors: Calcium
EC: 3.4.21.-

Function:
Hormone dependent protease required for epithelial morphogenesis, including the formation of bristles, legs, and wings. Has a dual function, detaches imaginal disk cells from extracellular matrices through its extracellular proteolytic domain and transmits an outside-to-inside signal to its intracellular domain to modify the cytoskeleton during morphogenesis.